Propanoate metabolism in Streptomyces yerevanensis NRRL B 16943
Subsystem of EMBL GEMs Streptomyces yerevanensis NRRL B 16943, a genome-scale metabolic model of Streptomyces yerevanensis NRRL B 16943. It holds 3 reactions and 11 genes.
The model file names no subsystems; reactions are grouped by the subsystem or pathway that their identifiers have in BiGG, VMH, KEGG or MetaCyc, so a group may be only a fragment of its pathway.

1. Acetyl-CoA synthase (propionate), EC 6.2.1.17
   ATP + CoA + Propionate (n-C3:0) → AMP + Propanoyl-CoA + Diphosphate  (cytosol)
   Genes: WP_033324656.1 or WP_033329173.1 or WP_033329360.1 or WP_078491908.1

2. Propionyl-CoA carboxylase, EC 6.4.1.3
   ATP + Bicarbonate + Propanoyl-CoA → ADP + H+ + (S)-Methylmalonyl-CoA + Phosphate  (cytosol)
   Genes: WP_033324697.1 or (WP_033321908.1 and WP_033321909.1) or (WP_033321908.1 and WP_033323740.1) or (WP_033321909.1 and WP_033322791.1)

3. (S)-Methylmalonate semialdehyde:NAD+ oxidoreductase (CoA-propanoylating), EC 1.2.1.27
   CoA + NAD+ + (S)-Methylmalonate semialdehyde → CO2 + NADH + Propanoyl-CoA  (cytosol)
   Genes: WP_033319357.1 or WP_033322725.1

Genes: WP_033324656.1, WP_033329173.1, WP_033329360.1, WP_078491908.1, WP_033319357.1, WP_033322725.1, WP_033324697.1, WP_033321908.1, WP_033321909.1, WP_033323740.1, WP_033322791.1